Organism: Epilithonimonas mollis. Proteins placed by automatic annotation (unreviewed entries).

Sub-pathway: (S)-3-hydroxy-3-methylglutaryl-CoA from (R)-mevalonate
Step 1 of 1: hydroxymethylglutaryl-CoA reductase (EC 1.1.1.88). Genes: SAMN05444371_1060 (A0A1M6PF45)
  (R)-mevalonate + 2 NAD(+) + CoA = (3S)-3-hydroxy-3-methylglutaryl-CoA + 2 NADH + 2 H(+) [RHEA:14833]

Pathway: (R)-mevalonate degradation (metabolic intermediate metabolism) in Epilithonimonas mollis.
